Organism: Lotus japonicus
Source: PlantRegMap
Method: promoter motif matches that lie in conserved elements or pass the FunTFBS conservation filter

Targets with a functional binding site (FunTFBS) (11):
Lj0g3v0349079 Lj4g3v1881290 Lj6g3v0647440 Lj6g3v0365880 Lj0g3v0217359 Lj4g3v1881280 Lj0g3v0074059 Lj5g3v1003940 Lj6g3v1916000 Lj5g3v0175600.2 Lj0g3v0104519

Targets with a motif in a conserved element (93):
Lj0g3v0032159, Lj0g3v0046709, Lj0g3v0047999, Lj0g3v0057569, Lj0g3v0107159, Lj0g3v0126499, Lj0g3v0157859, Lj0g3v0160659, Lj0g3v0199539, Lj0g3v0227039, Lj0g3v0227049, Lj0g3v0244069, Lj0g3v0250729, Lj0g3v0253609, Lj0g3v0264869, Lj0g3v0270359, Lj0g3v0270369, Lj0g3v0283609, Lj0g3v0289359, Lj0g3v0290679, Lj0g3v0295589, Lj0g3v0296669, Lj0g3v0296999, Lj0g3v0298319, Lj0g3v0298969,
Lj0g3v0299869, Lj0g3v0299999, Lj0g3v0301309, Lj0g3v0306669, Lj0g3v0306769, Lj0g3v0309429, Lj0g3v0310129, Lj0g3v0317069, Lj0g3v0318029, Lj0g3v0319959, Lj0g3v0320899, Lj0g3v0323559, Lj0g3v0323659, Lj0g3v0323669, Lj0g3v0324059, Lj0g3v0325339, Lj0g3v0326149, Lj0g3v0328979, Lj0g3v0329799, Lj0g3v0329819, Lj0g3v0333629, Lj0g3v0333939, Lj0g3v0334869, Lj0g3v0338099, Lj0g3v0338129,
Lj0g3v0339559, Lj0g3v0339999, Lj0g3v0342819, Lj0g3v0345499, Lj0g3v0346349, Lj0g3v0347259, Lj0g3v0347519, Lj0g3v0347879, Lj0g3v0349729, Lj0g3v0353549, Lj0g3v0355869, Lj0g3v0357039, Lj0g3v0357279, Lj0g3v0358149, Lj0g3v0358159, Lj0g3v0360019, Lj0g3v0361449, Lj1g3v1648780, Lj1g3v2809270, Lj1g3v2809280, Lj1g3v2897290, Lj1g3v3580350, Lj1g3v4668100, Lj1g3v4668110, Lj1g3v5021220,
Lj2g3v0743150, Lj2g3v0743160, Lj2g3v1338860, Lj3g3v0002210, Lj3g3v0397110, Lj3g3v1393790, Lj3g3v1507220, Lj3g3v1602740, Lj3g3v2691840, Lj4g3v1881990, Lj4g3v2295610, Lj4g3v2295620, Lj4g3v2679660, Lj4g3v2816860, Lj5g3v0218100, Lj5g3v1275060, Lj6g3v1690580, Lj6g3v2084660

Regulon: Lj3g3v3235380 targets
